Biotin biosynthesis in Aeromonas cavernicola

Class: Cofactor biosynthesis. Proteins placed by automatic annotation (unreviewed entries).

Sub-pathway: 7,8-diaminononanoate from 8-amino-7-oxononanoate (SAM route)
Step 1 of 1: adenosylmethionine--8-amino-7-oxononanoate transaminase (EC 2.6.1.62). Genes: bioA (CUC53_15830, A0A2H9U1J4)
  (8S)-8-amino-7-oxononanoate + S-adenosyl-L-methionine = S-adenosyl-4-methylsulfanyl-2-oxobutanoate + (7R,8S)-7,8-diammoniononanoate [RHEA:16861]

Sub-pathway: biotin from 7,8-diaminononanoate
Step 2 of 2: biotin synthase (EC 2.8.1.6). Genes: bioB (CUC53_15825, A0A2H9U1K1)
  (4R,5S)-dethiobiotin + (sulfur carrier)-SH + 2 reduced [2Fe-2S]-[ferredoxin] + 2 S-adenosyl-L-methionine = (sulfur carrier)-H + biotin + 2 5'-deoxyadenosine + 2 L-methionine + 2 oxidized [2Fe-2S]-[ferredoxin] [RHEA:22060]

Not placed at a step:
Member: malonyl-[acyl-carrier protein] O-methyltransferase (EC 2.1.1.197). Genes: bioC (CUC53_15815, A0A2H9U1A4)
  malonyl-[ACP] + S-adenosyl-L-methionine = malonyl-[ACP] methyl ester + S-adenosyl-L-homocysteine [RHEA:17105]
Member: 8-amino-7-oxononanoate synthase (EC 2.3.1.47). Genes: bioF (CUC53_15820, A0A2H9U1A0)
  6-carboxyhexanoyl-[ACP] + L-alanine + H(+) = (8S)-8-amino-7-oxononanoate + holo-[ACP] + CO2 [RHEA:42288]
Member: pimeloyl-[acyl-carrier protein] methyl ester esterase (EC 3.1.1.85). Genes: bioH (CUC53_10775, A0A2H9U427)
  6-carboxyhexanoyl-[ACP] methyl ester + H2O = 6-carboxyhexanoyl-[ACP] + methanol + H(+) [RHEA:42700]
Other members. Genes: bioD (CUC53_16440, A0A2H9U0X6), bioD (CUC53_15810, A0A2H9U1A7)
